Organism: Solanum lycopersicum
Source: TomatoCyc table of 20230103 (computationally predicted pathway/genome database)

Reactions in order:
1. glycine + a [glycine-cleavage complex H protein] N6-[(R)-lipoyl]-L-lysine + H+ <=> a [glycine-cleavage complex H protein] N6-aminomethyldihydrolipoyl-L-lysine + CO2 (EC 1.4.4.2)
   enzyme: glycine decarboxylase, encoded by Solyc08g065220.3
   enzyme: glycine dehydrogenase (aminomethyl-transferring), encoded by Solyc02g068740.3
   follows step 3
2. a [glycine-cleavage complex H protein] N6-aminomethyldihydrolipoyl-L-lysine + a tetrahydrofolate <=> a [glycine-cleavage complex H protein] N6-dihydrolipoyl-L-lysine + a 5,10-methylenetetrahydrofolate + ammonium (EC 2.1.2.10)
   enzyme: aminomethyltransferase, encoded by Solyc01g104060.3, Solyc02g080810.3, Solyc02g068740.3
3. a [glycine-cleavage complex H protein] N6-dihydrolipoyl-L-lysine + NAD+ <=> a [glycine-cleavage complex H protein] N6-[(R)-lipoyl]-L-lysine + NADH + H+ (EC 1.8.1.4)
   enzyme: dihydrolipoyl dehydrogenase, encoded by Solyc02g068740.3, Solyc12g099100.2, Solyc11g071440.3, Solyc05g053300.3, Solyc05g053100.3, Solyc01g100360.4

Genes (9): Solyc08g065220, Solyc02g068740, Solyc01g104060, Solyc02g080810, Solyc12g099100, Solyc11g071440, Solyc05g053300, Solyc05g053100, Solyc01g100360

The pathway described above is: glycine cleavage

Identifier: GLYCLEAV-PWY
Synonyms: glycine cleavage system; glycine decarboxylase complex; gcv system; glycine cleavage complex
Pathway class: Glycine Degradation
Evidence in the reference record: experimental

Summary (from the reference record of this pathway):
General Background 2-oxo acid dehydrogenase complexes convert 2-oxo acids to the corresponding acyl-CoA derivatives and produce NADH and CO2 in an irreversible reaction. Five members of this family are known at present, including the pyruvate dehydrogenase complex (PDHC), the 2-oxoglutarate dehydrogenase complex (OGDHC), the branched-chain α-keto acid dehydrogenase complex (BCDHC), the glycine cleavage complex (GDHC - this pathway), and the acetoin dehydrogenase complex (ADHC). They all function at strategic points in (usually aerobic) catabolic pathways and are subject to stringent control [PMID 9655933]. With the exception of GDHC, the 2-oxo acid dehydrogenase complexes share a common structure. They consist of three main components, namely a 2-oxo acid dehydrogenase (E1), a dihydrolipoamide acyltransferase (E2), and dihydrolipoamide dehydrogenase (E3). In Gram-positive bacteria and mitochondria, the E1 component is a heterodimer composed of two subunits, while in Gram-negative bacteria it is made of a single type of subunit. In all cases described so far, many copies of each subunit assemble to form the full complex. For example, the Escherichia coli K-12 pyruvate dehydrogenase comprises 24, 24, and 12 units of the E1, E2, and E3 components, respectively. The core of the complex is made of either 24 (Gram-negative bacteria) or 60 (mitochondria) E2 units, which contain the lipoyl active site in the form of lipoyllysine, as well as binding sites for the other two subunits. E1, which contains a thiamine diphosphate cofactor, catalyzes the binding of the 2-oxo acid to the lipoyl group of E2, which then transfers an acyl group (the nature of the acyl group depends on the particular enzyme) to coenzyme A, forming an acyl-CoA. During this transfer, the lipoyl group is reduced to dihydrolipoyl. E3 then transfers the protons to NAD, forming NADH and restoring the dihydrolipoyllysine group back to lipoyllysine. Cryoelectron microscopy of PDHC from Geobacillus stearothermophilus [PMID 12411477] and ox kidney [PMID 11752427] has revealed that the E2 inner core is surrounded by an outer shell of E1 and E3 components, with the lipoyl domains confined to the annular space between them where they must make successive journeys between the three types of active sites (E1-E3), which are physically far apart [PMID 12795594]. About This Pathway In eukaryotes the mitochondrial glycine cleavage complex (glycine decarboxylase complex) is a loosely-associated multienzyme complex that catalyzes the oxidative cleavage of glycine to carbon dioxide, ammonia, and a methylene group, in a multistep reaction (in [PMID 15791207]). The methylene group, carried by 5,10-methylenetetrahydropteroyl mono-L-glutamate, enters cellular one-carbon metabolism. In mammals, it is the primary pathway for glycine catabolism [PMID 6402507]. The glycine cleavage complex is composed of four different proteins: the P-protein (EC 1.4.4.2, glycine dehydrogenase (aminomethyl-transferring)); the T-protein (EC 2.1.2.10, aminomethyltransferase); the L-protein (EC 1.8.1.4, dihydrolipoyl dehydrogenase); and the H-protein (lipoyl-carrier protein, a non-enzyme that contains a lipoyl group that interacts successively with the three other components of the complex during the enzymatic reactions. The L-protein (also known as the E3 component) also participates in the pyruvate decarboxylation to acetyl CoA, the 2-oxoglutarate decarboxylation to succinyl-CoA, and the 2-oxoisovalerate decarboxylation to isobutanoyl-CoA multienzyme systems. In plants, this complex is known as the glycine decarboxylase complex and functions in photorespiration. Its components from the mitochondria of Pisum sativum (pea) leaf have been extensively studied [PMID 3080433] and reviewed in [PMID 11286922]. In vertebrates, the components of the glycine cleavage complex from Gallus gallus (chicken) have been well studied [PMID 1993704, 1526969, 1993703]. The glycine cleavage complex is also present in bacteria as shown here for the Escherichia coli glycine cleavage system [PMID 11495998]. In addition, components of the glycine cleavage complex have been characterized in archaea including the T-protein from Pyrococcus horikoshii [PMID 15272174] and the L-protein from halophilic archaebacteria [PMID 6426463, 8655478] (although the role of the L-protein in glycine metabolism in halophiles is unclear [PMID 8655478]). In yeast, studies have been done on the regulation of genes encoding components of the glycine cleavage complex [PMID 12702322]. In humans, non-ketotic hyperglycinemia results from deficiency-causing mutations in the genes encoding P-protein, or T-protein. This autosomal recessively inherited disorder results in accumulation of large amounts of glycine in body fluids such as plasma and cerebrospinal fluid, causing severe neurological symptoms [PMID 16450403] and in [PMID 16051266]. Mutations in gene DLD that encodes L-protein can result in lipoamide dehydrogenase deficiency, a disease with multiple physiological symptoms and significant morbidity [PMID 9934985]. Crystal structures of the components of the glycine cleavage complex have been determined from plant, animal, and bacterial sources. References include: P-protein [PMID 15791207], T-protein [PMID 15272174, 16051266], L-protein [PMID 10806386], and H-protein [PMID 10806386]. The reactions of the glycine cleavage complex are reversible, and also provide a route for glycine biosynthesis (see MetaCyc pathway glycine biosynthesis II).
